Clusters of the STRING functional association network
Organism: Oryzias latipes
Each line gives the genes, then the name.

LOC101159282, LOC101168213, LOC101172600, LOC100049265, casp3, LOC101168028, apaf1, LOC101174474, bcl2, LOC101171965, LOC101175466, bad, LOC101168459, ENSORLP00000032097, birc7, diablo, bmf, LOC101165300, LOC101166883, LOC101168687, casp9, LOC101159503, ENSORLP00000041676, LOC101173213, aven, LOC101165110 -> Intrinsic Pathway for Apoptosis, and BIR repeat
LOC101168213, LOC101168028, apaf1, bcl2, LOC101171965, bad, LOC101165300, LOC101168687, casp9, LOC101159503, LOC101165110 -> Bcl-2 family, and Activation of caspases through apoptosome-mediated cleavage
LOC101168213, apaf1, bcl2, LOC101171965, casp9, LOC101165110 -> Activation of caspases through apoptosome-mediated cleavage, and BH domain binding
LOC101158611, suz12, AEBP2, mtf2, LOC101173755, phf19, jarid2, ezh2, eed, ezh1 -> ESC/E(Z) complex
LOC101159282, LOC101172600, LOC100049265, casp3, LOC101174474, LOC101175466, LOC101168459, ENSORLP00000032097, birc7, diablo, LOC101166883 -> BIR repeat, and Smac/DIABLO protein
LOC101159282, LOC101172600, birc7, diablo, LOC101166883 -> SMAC (DIABLO) binds to IAPs, and BIR repeat
suz12, AEBP2, jarid2, ezh2, eed -> ESC/E(Z) complex
LOC101168078, LOC100125536, casp8, tnfsf10, LOC101172365, cflar, LOC101160750, ripk1, LOC101168038, LOC101168285, LOC101172833, fas, LOC101159737, tradd, fadd, LOC101173230 -> Regulation by c-FLIP, and Amyloid fibril formation
LOC101168078, LOC100125536, casp8, cflar, ripk1, LOC101168038, fas, LOC101159737, tradd, fadd -> FasL/ CD95L signaling, and Amyloid fibril formation
casp8, cflar, fas, LOC101159737, fadd -> FasL/ CD95L signaling
parp3, parp1, Parp4, casp7, LOC101156378 -> WGR domain, and Protein mono-ADP-ribosyltransferase PARP4
LOC101154761, LOC101168840, ppp1r13l, LOC101168468, IL12B, LOC101158950, LOC101163082, stat3, tyk2, LOC101175555, LOC101157238, LOC101165828, il12b, LOC105353921, LOC101157629, LOC101175200, irf9, H2ME78_ORYLA, LOC101165891, csf3r, LOC101161479, Traf3ip2, il10, LOC101163013, LOC101166837, il6st, ifngr1l, LOC101167043, LOC101166903, LOC101164267, LOC101171126, socs3, LOC101166593, LOC101175485, LOC101163752, LOC101167532, ENSORLP00000030535, LOC111949120, cntfr, LOC105357584, clcf1, ENSORLP00000034044, LOC110014574, ebi3, LOC110017164-2, LOC101161521, LOC101161234, LOC110017164, LOC101173855, LOC101162184, lepr, LOC111948652, LOC101173653, LOC101168657, LOC111946454, LOC105356917, jak1, LOC101158490, lif -> Receptor signaling pathway via JAK-STAT, and Immune receptor activity
LOC101154761, LOC101168840, ppp1r13l, LOC101168468, LOC101163082, stat3, tyk2, LOC101175555, LOC101157238, LOC101165828, LOC101157629, LOC101175200, irf9, H2ME78_ORYLA, LOC101165891, Traf3ip2, il10, LOC101166837, ifngr1l, LOC101164267, LOC101171126, socs3, LOC101166593, LOC101167532, ENSORLP00000030535, LOC111949120, ENSORLP00000034044, LOC110014574, LOC110017164-2, LOC101161521, LOC110017164, LOC101173855, LOC101162184, lepr, LOC101168657, LOC111946454, jak1, LOC101158490 -> Receptor signaling pathway via JAK-STAT, and Regulation of IFNA/IFNB signaling
LOC101154761, LOC101168840, ppp1r13l, LOC101168468, LOC101163082, stat3, tyk2, LOC101175555, LOC101165828, LOC101157629, irf9, H2ME78_ORYLA, LOC101165891, Traf3ip2, il10, LOC101166837, ifngr1l, LOC101164267, socs3, LOC101166593, ENSORLP00000030535, ENSORLP00000034044, LOC110014574, LOC110017164-2, LOC101161521, LOC110017164, LOC101173855, LOC101162184, lepr, LOC101168657, LOC111946454, jak1, LOC101158490 -> Receptor signaling pathway via JAK-STAT, and Regulation of IFNA/IFNB signaling
LOC101154761, ppp1r13l, LOC101168468, LOC101163082, stat3, tyk2, LOC101175555, LOC101165828, LOC101157629, irf9, H2ME78_ORYLA, LOC101165891, Traf3ip2, il10, LOC101166837, socs3, LOC101166593, ENSORLP00000030535, ENSORLP00000034044, LOC101161521, LOC101173855, LOC101162184, lepr, LOC101168657, jak1, LOC101158490 -> Receptor signaling pathway via JAK-STAT, and Short hematopoietin receptor, family 1, conserved site
LOC101154761, ppp1r13l, LOC101168468, LOC101163082, stat3, tyk2, LOC101175555, LOC101165828, LOC101157629, irf9, il10, LOC101166837, socs3, LOC101166593, LOC101161521, LOC101173855, LOC101162184, lepr, LOC101168657, jak1, LOC101158490 -> Receptor signaling pathway via JAK-STAT, and Interleukin-10 signaling
LOC101154761, LOC101168468, LOC101163082, stat3, tyk2, LOC101175555, LOC101157629, irf9, socs3, LOC101161521, LOC101173855, LOC101162184, lepr, LOC101168657, jak1, LOC101158490 -> Receptor signaling pathway via JAK-STAT
LOC101154761, LOC101168468, stat3, tyk2, LOC101157629, socs3, LOC101173855, lepr, jak1, LOC101158490 -> Receptor signaling pathway via JAK-STAT
LOC101154761, tyk2, LOC101173855, jak1, LOC101158490 -> STAT protein, protein interaction domain, and JAK, FERM F2 lobe domain
LOC101168468, stat3, LOC101157629, socs3, lepr -> Interleukin-23 signaling, and Short hematopoietin receptor, family 1, conserved site
H2ME78_ORYLA, LOC101165891, Traf3ip2, ENSORLP00000030535, ENSORLP00000034044 -> Neutrophil activation, and Interleukin-2 receptor subunit beta, N-terminal
IL12B, LOC101158950, il12b, LOC105353921, csf3r, LOC101161479, LOC101163013, il6st, LOC101167043, LOC101166903, LOC101175485, LOC101163752, cntfr, LOC105357584, clcf1, ebi3, LOC101161234, LOC111948652, LOC101173653, LOC105356917, lif -> Mixed, incl. IL-6-type cytokine receptor ligand interactions, and Interleukin-12 beta
LOC101158950, LOC101163013, il6st, LOC101167043, LOC101166903, LOC101163752, cntfr, LOC105357584, clcf1, LOC111948652, LOC105356917 -> IL-6-type cytokine receptor ligand interactions, and Plethodontid receptivity factor PRF/cardiotrophin-like
LOC101158950, LOC101167043, cntfr, LOC105357584, clcf1 -> Leukemia inhibitory factor receptor, D2 domain, and Plethodontid receptivity factor PRF/cardiotrophin-like
IL12B, LOC105353921, csf3r, LOC101161479, ebi3, LOC101161234 -> Interleukin-35 Signalling, and Interleukin-12 beta
YAF2, mbtd1, LOC101173824, YY1, LOC101172867, LOC101171962, LOC100049459, pcgf6, rybp, l3mbtl2, LOC101165206 -> Transcriptional Regulation by E2F6
LOC101173798, LOC101157952, H2LLS9_ORYLA, creb5, JUND, LOC101175696, batf, jun, men1, LOC101159747, dusp10, elk4, srf, LOC101169770, LOC101155601, dusp5, LOC101165186, LOC101165887, ptprr, LOC101167759, LOC101168009, CEBPG, Cebpa, LOC101160956, H2MX42_ORYLA, LOC101161955, atf3, LOC101164997, LOC101160731, ptpn7, atf2, fosl2, dusp16, ddit3, LOC101167564, LOC105358811, LOC101173264, ENSORLP00000034279, atf4-2, c-fos, LOC101162905, LOC101172819, atf4, LOC101164062, dusp8, fosb, atf7, trib2, LOC111949028 -> Activation of the AP-1 family of transcription factors, and Basic-leucine zipper domain superfamily
LOC101173798, LOC101157952, H2LLS9_ORYLA, creb5, JUND, batf, jun, men1, LOC101169770, LOC101155601, LOC101165186, LOC101167759, LOC101168009, CEBPG, Cebpa, LOC101160956, H2MX42_ORYLA, LOC101161955, atf3, LOC101164997, fosl2, ddit3, atf4-2, c-fos, atf4, LOC101164062, fosb, atf7, trib2, LOC111949028 -> Basic-leucine zipper domain superfamily
LOC101173798, LOC101157952, H2LLS9_ORYLA, creb5, JUND, batf, jun, men1, LOC101169770, LOC101165186, LOC101167759, LOC101168009, LOC101160956, H2MX42_ORYLA, LOC101161955, LOC101164997, fosl2, c-fos, LOC101164062, fosb, atf7, LOC111949028 -> Transcription factor Jun, and AP-1 transcription factor
LOC101173798, LOC101157952, creb5, JUND, batf, jun, LOC101169770, LOC101165186, LOC101167759, LOC101160956, LOC101161955, LOC101164997, fosl2, c-fos, LOC101164062, fosb -> Activation of the AP-1 family of transcription factors, and Jun-like transcription factor
LOC101157952, JUND, jun, LOC101165186, LOC101167759, LOC101160956, LOC101164997, fosl2, c-fos, LOC101164062, fosb -> Jun-like transcription factor, and AP-1 transcription factor
LOC101157952, LOC101160956, LOC101164997, jun, c-fos -> Leading edge cell differentiation, and JUN kinase activity
YAF2, LOC101172867, LOC101171962, pcgf6, l3mbtl2 -> Yaf2/RYBP C-terminal binding motif, and Transcriptional Regulation by E2F6
LOC101155601, atf3, ddit3, atf4-2, atf4 -> Positive regulation of transcription from RNA polymerase II promoter in response to endoplasmic reticulum stress, and NFE2L2 regulating anti-oxidant/detoxification enzymes
LOC101175696, LOC101159747, dusp10, elk4, srf, LOC101165887, ptprr, LOC101160731, ptpn7, atf2, dusp16, LOC101167564, LOC105358811, LOC101173264, ENSORLP00000034279, LOC101162905, LOC101172819, dusp8 -> ERK/MAPK targets, and Protein-tyrosine phosphatase, KIM-containing
LOC101175696, dusp10, elk4, srf, LOC101165887, LOC101160731, atf2, LOC101167564, LOC105358811, LOC101162905, dusp8 -> MADS SRF-like, and ERK/MAPK targets
LOC101175696, dusp10, LOC101160731, atf2, LOC101167564, dusp8 -> Mixed, incl. Mitogen-activated protein (MAP) kinase p38-like, and Histone H3-S10 phosphorylation
elk4, srf, LOC101165887, LOC105358811, LOC101162905 -> MADS SRF-like, and Mitogen-activated protein (MAP) kinase, ERK1/2
LOC101159747, ptprr, ptpn7, LOC101173264, ENSORLP00000034279 -> Protein-tyrosine phosphatase, KIM-containing, and Mitogen-activated protein (MAP) kinase, ERK1/2
LOC101159369, LOC101163933, LOC101170947, LOC101166009, LOC101168074, ppm1a, LOC101159668, map3k20, MAPK8IP1, LOC101168799, map2k4, map3k5, map2k7, mapk8ip2, LOC101161098, LOC101170843, LOC105354262, LOC101158978, mapk8ip3 -> JNK cascade, and Phosphatase 2C, C-terminal domain superfamily
